Organism: Microlunatus elymi. Proteins placed by automatic annotation (unreviewed entries).

Sub-pathway: dimethylallyl diphosphate from (2E)-4-hydroxy-3-methylbutenyl diphosphate
Step 1 of 1: 4-hydroxy-3-methylbut-2-enyl diphosphate reductase (EC 1.17.7.4). Genes: ispH (FOE78_19955, A0A516Q693)
  isopentenyl diphosphate + 2 oxidized [2Fe-2S]-[ferredoxin] + H2O = (2E)-4-hydroxy-3-methylbut-2-enyl diphosphate + 2 reduced [2Fe-2S]-[ferredoxin] + 2 H(+) [RHEA:24488]
  dimethylallyl diphosphate + 2 oxidized [2Fe-2S]-[ferredoxin] + H2O = (2E)-4-hydroxy-3-methylbut-2-enyl diphosphate + 2 reduced [2Fe-2S]-[ferredoxin] + 2 H(+) [RHEA:24825]

Sub-pathway: dimethylallyl diphosphate from isopentenyl diphosphate
Step 1 of 1: isopentenyl-diphosphate Delta-isomerase (EC 5.3.3.2). Genes: idi (FOE78_05445, A0A516PW61)
  isopentenyl diphosphate = dimethylallyl diphosphate [RHEA:23284]

Pathway: dimethylallyl diphosphate biosynthesis (isoprenoid biosynthesis) in Microlunatus elymi.
